Collagen chain trimerization

Organism: Drosophila melanogaster
Source: Reactome R-DME-8948216; GO: collagen fibril organization (GO:0030199)

Inferred computationally, by protein orthology, from the curated human pathway; names of forms and residue numbers follow that pathway's proteins.

Parent pathway: Collagen biosynthesis and modifying enzymes

References, PMID: 1867713, 710450, 22001560, 171650

Steps (the source gives no order):

(1) Association of procollagen type IX
Inputs: 3x4Hyp-3Hyp-GalHyl-COL9A1 (Mp) + 3x4Hyp-3Hyp-GalHyl-COL9A3 (Mp) + 3x4Hyp-3Hyp-GalHyl-COL9A2 (Col4a1)
Outputs: C-linked procollagen type IX trimer
Takes place in: endoplasmic reticulum lumen
Where:
  3x4Hyp-3Hyp-GalHyl-COL9A1 (Mp): with 3 x (2S,4R)-4-hydroxyproline, (2S,3S)-3-hydroxyproline, O5-galactosyl-L-hydroxylysine
  3x4Hyp-3Hyp-GalHyl-COL9A3 (Mp): with (2S,3S)-3-hydroxyproline, 3 x (2S,4R)-4-hydroxyproline, O5-galactosyl-L-hydroxylysine
  3x4Hyp-3Hyp-GalHyl-COL9A2 (Col4a1): with 3 x (2S,4R)-4-hydroxyproline, (2S,3S)-3-hydroxyproline, O5-galactosyl-L-hydroxylysine
  C-linked procollagen type IX trimer = complex of 3x4Hyp-3Hyp-GalHyl-COL9A1 (Mp), 3x4Hyp-3Hyp-GalHyl-COL9A3 (Mp), 3x4Hyp-3Hyp-GalHyl-COL9A2 (Col4a1)
References, PMID: 1867713, 710450, 710449, 22001560, 171650

(2) Association of procollagen type XXIV
Inputs: 3 3x4Hyp-3Hyp-GalHyl-COL24A1 (Mp)
Outputs: C-linked procollagen type XXIV trimer
Takes place in: endoplasmic reticulum lumen
Where:
  3x4Hyp-3Hyp-GalHyl-COL24A1 (Mp): with 3 x (2S,4R)-4-hydroxyproline, (2S,3S)-3-hydroxyproline, O5-galactosyl-L-hydroxylysine
  C-linked procollagen type XXIV trimer = complex of 3 3x4Hyp-3Hyp-GalHyl-COL24A1 (Mp)
References, PMID: 1867713, 710450, 710449, 22001560, 171650

(3) Association of procollagen type XXII
Inputs: 3 3x4Hyp-3Hyp-5Hyl-COL22A1 (Mp)
Outputs: C-linked procollagen type XXII trimer
Takes place in: endoplasmic reticulum lumen
Where:
  3x4Hyp-3Hyp-5Hyl-COL22A1 (Mp): with 3 x (2S,4R)-4-hydroxyproline, (2S,3S)-3-hydroxyproline, (2S,5R)-5-hydroxylysine
  C-linked procollagen type XXII trimer = complex of 3 3x4Hyp-3Hyp-5Hyl-COL22A1 (Mp)
References, PMID: 1867713, 710450, 710449, 22001560, 171650

(4) Association of procollagen type XIX
Inputs: 3 3x4Hyp-3Hyp-GalHyl-COL19A1 (vkg)
Outputs: C-linked procollagen type XIX trimer
Takes place in: endoplasmic reticulum lumen
Where:
  3x4Hyp-3Hyp-GalHyl-COL19A1 (vkg): with 3 x (2S,4R)-4-hydroxyproline, (2S,3S)-3-hydroxyproline, O5-galactosyl-L-hydroxylysine
  C-linked procollagen type XIX trimer = complex of 3 3x4Hyp-3Hyp-GalHyl-COL19A1 (vkg)
References, PMID: 1867713, 710450, 710449, 22001560, 171650

(5) Association of procollagen type XV
Inputs: 3 3x4Hyp-3Hyp-GalHyl-COL15A1(28-1388) (Mp)
Outputs: C-linked procollagen type XV trimer
Takes place in: endoplasmic reticulum lumen
Where:
  3x4Hyp-3Hyp-GalHyl-COL15A1(28-1388) (Mp): with 3 x (2S,4R)-4-hydroxyproline, (2S,3S)-3-hydroxyproline, O5-galactosyl-L-hydroxylysine
  C-linked procollagen type XV trimer = complex of 3 3x4Hyp-3Hyp-GalHyl-COL15A1(28-1388) (Mp)
References, PMID: 1867713, 710450, 710449, 22001560, 171650

(6) Association of procollagen type XVII
Inputs: 3 3x4Hyp-3Hyp-GalHyl-COL17A1(1-1497) (Col4a1)
Outputs: C-linked procollagen type XVII trimer
Takes place in: endoplasmic reticulum lumen
Where:
  3x4Hyp-3Hyp-GalHyl-COL17A1(1-1497) (Col4a1): with 3 x (2S,4R)-4-hydroxyproline, (2S,3S)-3-hydroxyproline, O5-galactosyl-L-hydroxylysine
  C-linked procollagen type XVII trimer = complex of 3 3x4Hyp-3Hyp-GalHyl-COL17A1(1-1497) (Col4a1)
References, PMID: 1867713, 710450, 710449, 22001560, 171650

(7) Association of procollagen type XIII
Inputs: 3 3x4Hyp-3Hyp-GalHyl-COL13A1 (Mp)
Outputs: C-linked procollagen type XIII trimer
Takes place in: endoplasmic reticulum lumen
Where:
  3x4Hyp-3Hyp-GalHyl-COL13A1 (Mp): with 3 x (2S,4R)-4-hydroxyproline, (2S,3S)-3-hydroxyproline, O5-galactosyl-L-hydroxylysine
  C-linked procollagen type XIII trimer = complex of 3 3x4Hyp-3Hyp-GalHyl-COL13A1 (Mp)
References, PMID: 1867713, 710450, 710449, 22001560, 171650

(8) Association of procollagen type XXIII
Inputs: 3 3x4Hyp-3Hyp-GalHyl-COL23A1 (vkg)
Outputs: C-linked procollagen type XXIII trimer
Takes place in: endoplasmic reticulum lumen
Where:
  3x4Hyp-3Hyp-GalHyl-COL23A1 (vkg): with 3 x (2S,4R)-4-hydroxyproline, (2S,3S)-3-hydroxyproline, O5-galactosyl-L-hydroxylysine
  C-linked procollagen type XXIII trimer = complex of 3 3x4Hyp-3Hyp-GalHyl-COL23A1 (vkg)
References, PMID: 1867713, 710450, 710449, 22001560, 171650

(9) Association of procollagen type VII
Inputs: 3 3x4Hyp-3Hyp-GalHyl-COL7A1 (Mp)
Outputs: Procollagen type VII
Takes place in: endoplasmic reticulum lumen
Where:
  3x4Hyp-3Hyp-GalHyl-COL7A1 (Mp): with 3 x (2S,4R)-4-hydroxyproline, (2S,3S)-3-hydroxyproline, O5-galactosyl-L-hydroxylysine
  Procollagen type VII = complex of 3 3x4Hyp-3Hyp-GalHyl-COL7A1 (Mp)
References, PMID: 1867713, 710450, 710449, 22001560, 171650

(10) Association of procollagen type XXVII
Inputs: 3 3x4Hyp-3Hyp-GalHyl-COL27A1(42-1860) (Mp)
Outputs: C-linked procollagen type XXVII trimer
Takes place in: endoplasmic reticulum lumen
Where:
  3x4Hyp-3Hyp-GalHyl-COL27A1(42-1860) (Mp): with 3 x (2S,4R)-4-hydroxyproline, (2S,3S)-3-hydroxyproline, O5-galactosyl-L-hydroxylysine
  C-linked procollagen type XXVII trimer = complex of 3 3x4Hyp-3Hyp-GalHyl-COL27A1(42-1860) (Mp)
References, PMID: 1867713, 710450, 710449, 22001560, 171650

(11) Association of procollagen type XVIII
Inputs: 3 Collagen alpha-1(XVIII) chains
Outputs: C-linked procollagen type XVIII trimer
Takes place in: endoplasmic reticulum lumen
Where:
  Collagen alpha-1(XVIII) chains = any of 3x4Hyp-3Hyp-GalHyl-COL18A1(24-1754) (Mp), 3x4Hyp-3Hyp-COL23A1 (vkg)
  3x4Hyp-3Hyp-GalHyl-COL18A1(24-1754) (Mp): with 3 x (2S,4R)-4-hydroxyproline, (2S,3S)-3-hydroxyproline, O5-galactosyl-L-hydroxylysine
  3x4Hyp-3Hyp-COL23A1 (vkg): with 3 x (2S,4R)-4-hydroxyproline, (2S,3S)-3-hydroxyproline
  C-linked procollagen type XVIII trimer = complex of 3 Collagen alpha-1(XVIII) chains
References, PMID: 1867713, 710450, 710449, 22001560, 171650

(12) Association of procollagen type XVI
Inputs: 3 3x4Hyp-3Hyp-GalHyl-COL16A1 (Mp)
Outputs: C-linked procollagen type XVI trimer
Takes place in: endoplasmic reticulum lumen
Where:
  3x4Hyp-3Hyp-GalHyl-COL16A1 (Mp): with 3 x (2S,4R)-4-hydroxyproline, (2S,3S)-3-hydroxyproline, O5-galactosyl-L-hydroxylysine
  C-linked procollagen type XVI trimer = complex of 3 3x4Hyp-3Hyp-GalHyl-COL16A1 (Mp)
References, PMID: 1867713, 710450, 710449, 22001560, 171650

(13) Association of procollagen type XXI
Inputs: 3 GalHyl-COL22A1 (Mp)
Outputs: C-linked procollagen type XXI trimer
Takes place in: endoplasmic reticulum lumen
Where:
  GalHyl-COL22A1 (Mp): with O5-galactosyl-L-hydroxylysine
  C-linked procollagen type XXI trimer = complex of 3 GalHyl-COL22A1 (Mp)
References, PMID: 1867713, 710450, 710449, 22001560, 171650

Participating genes (3): Col4a1, Mp, vkg